L-phenylalanine biosynthesis in Octadecabacter ascidiaceicola

Class: Amino-acid biosynthesis. Proteins placed by automatic annotation (unreviewed entries).

Sub-pathway: phenylpyruvate from prephenate
Step 1 of 1: prephenate dehydratase (EC 4.2.1.51). Genes: pheA (OCA8868_02932, A0A238KKH8)
  prephenate + H(+) = 3-phenylpyruvate + CO2 + H2O [RHEA:21648]
